MapMan bin: Protein homeostasis > proteolysis > metallopeptidase activities > FtsH endopeptidase activities > FtsH mitochondrial protease complexes
Species: Setaria viridis
Database: MapMan bin assignment (PLAZA 5.0)
Identifier: 19.4.5.8.1
Parent bin: Protein homeostasis > proteolysis > metallopeptidase activities > FtsH endopeptidase activities
Child terms with annotated genes: Protein homeostasis > proteolysis > metallopeptidase activities > FtsH endopeptidase activities > FtsH mitochondrial protease complexes > component FtsH4/11 (3); Protein homeostasis > proteolysis > metallopeptidase activities > FtsH endopeptidase activities > FtsH mitochondrial protease complexes > FtsH3/10 matrix-AAA protease heterodimers (4)

Protein homeostasis > proteolysis > metallopeptidase activities > FtsH endopeptidase activities > FtsH mitochondrial protease complexes > component FtsH4/11 (3):
- LOC117849748 (ATP-dependent zinc metalloprotease FTSH 5, mitochondrial)
- LOC117855056 (ATP-dependent zinc metalloprotease FTSH 5, mitochondrial)
- LOC117857857 (ATP-dependent zinc metalloprotease FTSH 9, chloroplastic/mitochondrial)

Protein homeostasis > proteolysis > metallopeptidase activities > FtsH endopeptidase activities > FtsH mitochondrial protease complexes > FtsH3/10 matrix-AAA protease heterodimers (4):
LOC117848216, LOC117856071, LOC117865448, LOC117865719
